Phenylacetate degradation in Micromonospora rhizosphaerae

Class: Aromatic compound metabolism. Proteins placed by automatic annotation (unreviewed entries).

Member: phenylacetate--CoA ligase (EC 6.2.1.30). Genes: GA0070624_4764 (A0A1C6SVQ3)
  2-phenylacetate + ATP + CoA = phenylacetyl-CoA + AMP + diphosphate [RHEA:20956]
